(R)-pantothenate biosynthesis in Microbacterium ulmi

Class: Cofactor biosynthesis. Proteins placed by automatic annotation (unreviewed entries).

Sub-pathway: (R)-pantoate from 3-methyl-2-oxobutanoate
Step 1 of 2: 3-methyl-2-oxobutanoate hydroxymethyltransferase (EC 2.1.2.11). Genes: panB (HLA99_16425, A0A7Y2M2V5)
  (6R)-5,10-methylene-5,6,7,8-tetrahydrofolate + 3-methyl-2-oxobutanoate + H2O = 2-dehydropantoate + (6S)-5,6,7,8-tetrahydrofolate [RHEA:11824]
Step 2 of 2: 2-dehydropantoate 2-reductase (EC 1.1.1.169). Genes: HLA99_03755 (A0A7Y2M0R7)
  (R)-pantoate + NADP(+) = 2-dehydropantoate + NADPH + H(+) [RHEA:16233]

Sub-pathway: (R)-pantothenate from (R)-pantoate and beta-alanine
Step 1 of 1: pantoate--beta-alanine ligase (AMP-forming) (EC 6.3.2.1). Genes: panC (HLA99_05135, A0A7Y2LZY3), panC (HLA99_16430, A0A7Y2M2R2)
  (R)-pantoate + beta-alanine + ATP = (R)-pantothenate + AMP + diphosphate + H(+) [RHEA:10912]
